Inositol phosphate metabolism - Loa loa (eye worm)
KEGG pathway loa00562
Organism: Loa loa (eye worm) (Eukaryotes > Animals > other Ecdysozoa > Nematodes)
Projected from a reference pathway through KEGG orthologs, so not all of it need apply to this organism.
Class: Metabolism > Carbohydrate metabolism

## Inositol phosphate metabolism, PI=> PIP2 => Ins(1,4,5)P3 => Ins(1,3,4,5)P4 (module M00130, complete in this genome)
1) 1-Phosphatidyl-D-myo-inositol => 1-Phosphatidyl-1D-myo-inositol 4-phosphate. ATP + 1-Phosphatidyl-D-myo-inositol <=> ADP + 1-Phosphatidyl-1D-myo-inositol 4-phosphate (R03361, EC 2.7.1.67). Catalysed by phosphatidylinositol 4-kinase A: LOAG_18436; phosphatidylinositol 4-kinase type 2: LOAG_07991, LOAG_09853; phosphatidylinositol 4-kinase B: LOAG_04587.
2) 1-Phosphatidyl-1D-myo-inositol 4-phosphate => 1-Phosphatidyl-D-myo-inositol 4,5-bisphosphate. ATP + 1-Phosphatidyl-1D-myo-inositol 4-phosphate <=> ADP + 1-Phosphatidyl-D-myo-inositol 4,5-bisphosphate (R03469, EC 2.7.1.68). Catalysed by 1-phosphatidylinositol-4-phosphate 5-kinase: LOAG_01373.
3) 1-Phosphatidyl-D-myo-inositol 4,5-bisphosphate => D-myo-Inositol 1,4,5-trisphosphate. 1-Phosphatidyl-D-myo-inositol 4,5-bisphosphate + H2O <=> D-myo-Inositol 1,4,5-trisphosphate + 1,2-Diacyl-sn-glycerol (R03435, EC 3.1.4.11). Catalysed by phosphatidylinositol phospholipase C, beta: LOAG_03717, LOAG_16338.
4) D-myo-Inositol 1,4,5-trisphosphate => 1D-myo-Inositol 1,3,4,5-tetrakisphosphate. ATP + D-myo-Inositol 1,4,5-trisphosphate <=> ADP + 1D-myo-Inositol 1,3,4,5-tetrakisphosphate (R03433, EC 2.7.1.127). Catalysed by 1D-myo-inositol-triphosphate 3-kinase: LOAG_12295.

## Further reactions
1-Phosphatidyl-D-myo-inositol => Inositol 1-phosphate. 1-Phosphatidyl-D-myo-inositol + H2O <=> Inositol 1-phosphate + 1,2-Diacyl-sn-glycerol (R03332, EC 3.1.4.11). Catalysed by phosphatidylinositol phospholipase C, beta: LOAG_03717, LOAG_16338.
1-Phosphatidyl-D-myo-inositol => 1-Phosphatidyl-1D-myo-inositol 3-phosphate. ATP + 1-Phosphatidyl-D-myo-inositol <=> ADP + 1-Phosphatidyl-1D-myo-inositol 3-phosphate (R03362, EC 2.7.1.137). Catalysed by phosphatidylinositol 3-kinase: LOAG_17719.
1-Phosphatidyl-D-myo-inositol 4,5-bisphosphate => 1-Phosphatidyl-1D-myo-inositol 4-phosphate. 1-Phosphatidyl-D-myo-inositol 4,5-bisphosphate + H2O <=> 1-Phosphatidyl-1D-myo-inositol 4-phosphate + Orthophosphate (R04404, EC 3.1.3.36). Catalysed by inositol polyphosphate 5-phosphatase INPP5B/F: LOAG_00437, LOAG_00438; inositol polyphosphate 5-phosphatase INPP5E: LOAG_07278; synaptojanin: LOAG_05913.
1-Phosphatidyl-1D-myo-inositol 3,5-bisphosphate => 1-Phosphatidyl-1D-myo-inositol 5-phosphate. 1-Phosphatidyl-1D-myo-inositol 3,5-bisphosphate + H2O <=> 1-Phosphatidyl-1D-myo-inositol 5-phosphate + Orthophosphate (R10928, EC 3.1.3.95). Catalysed by myotubularin-related protein 1/2: LOAG_10137; myotubularin-related protein 3/4: LOAG_18267; myotubularin-related protein 6/7/8: LOAG_17492.
Phosphatidylinositol-3,4,5-trisphosphate => 1-Phosphatidyl-1D-myo-inositol 3,4-bisphosphate. Phosphatidylinositol-3,4,5-trisphosphate + H2O <=> 1-Phosphatidyl-1D-myo-inositol 3,4-bisphosphate + Orthophosphate (R09827, EC 3.1.3.36). Catalysed by inositol polyphosphate 5-phosphatase INPP5B/F: LOAG_00437, LOAG_00438; inositol polyphosphate 5-phosphatase INPP5E: LOAG_07278; synaptojanin: LOAG_05913.
1-Phosphatidyl-1D-myo-inositol 4-phosphate => 1-Phosphatidyl-D-myo-inositol. 1-Phosphatidyl-1D-myo-inositol 4-phosphate + H2O <=> 1-Phosphatidyl-D-myo-inositol + Orthophosphate (R11680, EC 3.1.3.-). Catalysed by phosphatidylinositol 4-phosphatase: LOAG_08188; phosphatidylinositol 4-phosphatase: LOAG_00741.

## Compounds on the reference map, across all species
Acetyl-CoA; D-Glucose 6-phosphate; Glycerone phosphate; D-Glyceraldehyde 3-phosphate; myo-Inositol; D-Glucuronate; 3-Oxopropanoate; D-Tagaturonate; 1,2-Diacyl-sn-glycerol; 2,4,6/3,5-Pentahydroxycyclohexanone; Inositol 1-phosphate; 1-Phosphatidyl-D-myo-inositol; Phytic acid; 1D-myo-Inositol 1,4-bisphosphate; 1D-myo-Inositol 1,3,4-trisphosphate; D-myo-Inositol 1,4,5-trisphosphate; 1D-myo-Inositol 1,3,4,5-tetrakisphosphate; 1-Phosphatidyl-1D-myo-inositol 4-phosphate; 1D-myo-Inositol 1,3,4,5,6-pentakisphosphate; myo-Inositol 4-phosphate; D-Bornesitol; L-Bornesitol; 1D-myo-Inositol 3-phosphate; D-myo-Inositol 1,3-bisphosphate; D-myo-Inositol 3,4-bisphosphate; 3D-3,5/4-Trihydroxycyclohexane-1,2-dione; 1D-myo-Inositol 1,3,4,6-tetrakisphosphate; 1D-myo-Inositol 3,4,5,6-tetrakisphosphate; 1-Phosphatidyl-1D-myo-inositol 3-phosphate; D-myo-Inositol 1,2,4,5,6-pentakisphosphate; Inositol 1,2,3,5,6-pentakisphosphate; 1-Phosphatidyl-D-myo-inositol 4,5-bisphosphate; Phosphatidylinositol-3,4,5-trisphosphate; scyllo-Inositol; 2-Deoxy-5-keto-D-gluconic acid; 2-Deoxy-5-keto-D-gluconic acid 6-phosphate; 1-Phosphatidyl-1D-myo-inositol 3,4-bisphosphate; 1D-myo-Inositol 1,4,5,6-tetrakisphosphate; 1-Phosphatidyl-1D-myo-inositol 3,5-bisphosphate; 1-Phosphatidyl-1D-myo-inositol 5-phosphate; 5-Deoxy-D-glucuronate; CDP-1L-myo-inositol; Bis(1L-myo-inositol)-3,1'-phosphate 1-phosphate; 1D-chiro-Inositol; 1-Keto-D-chiro-inositol; 3-Dehydro-scyllo-inosose; 5-Dehydro-L-gluconate

## Modules complete in this genome
Inositol phosphate metabolism, PI=> PIP2 => Ins(1,4,5)P3 => Ins(1,3,4,5)P4 (M00130)

## Related pathways
Glycolysis / Gluconeogenesis; Citrate cycle (TCA cycle); Pentose and glucuronate interconversions; Glycerophospholipid metabolism
